Organism: Dyella thiooxydans ATSB10, genome GCF_001641285.1 (Gammaproteobacteria); 11 of 18 orthologous groups of one pathway present.

- Glk, Glucokinase (COG0837; EC 2.7.1.2): ATSB10_RS12690 (WP_063673152.1, 339 aa), ATSB10_RS15315 (WP_063673608.1, 334 aa)
- Pgi, Glucose-6-phosphate isomerase (COG0166; EC 5.3.1.9): ATSB10_RS00335 (WP_063669906.1, 547 aa)
- PfkA, 6-phosphofructokinase, ATP- or PPi-dependent (COG0205; EC 2.7.1.11;EC 2.7.1.90): ATSB10_RS16645 (WP_063673845.1, 423 aa)
- RbsK, 6-phosphofructokinase, ribokinase family (COG0524; EC 2.7.1.11): ATSB10_RS10990 (WP_063672784.1, 325 aa), ATSB10_RS14230 (WP_063673421.1, 299 aa), ATSB10_RS14600 (WP_063673484.1, 316 aa), ATSB10_RS16755 (WP_063673862.1, 311 aa)
- Fba1, Fructose bisphosphate aldolase, class I (COG3588; EC 4.1.2.13): ATSB10_RS17505 (WP_063674002.1, 336 aa)
- TpiA, Triosephosphate isomerase (COG0149; EC 5.3.1.1): ATSB10_RS04470 (WP_063670816.1, 249 aa)
- GapA, Glyceraldehyde-3-phosphate dehydrogenase (COG0057; EC 1.2.1.12): ATSB10_RS17480 (WP_063673997.1, 332 aa)
- Pgk, 3-phosphoglycerate kinase (COG0126; EC 2.7.2.3): ATSB10_RS17600 (WP_063674019.1, 392 aa)
- GpmA, Phosphoglycerate mutase, BPG-dependent (COG0588; EC 5.4.2.11): ATSB10_RS13140 (WP_063673230.1, 247 aa)
- Eno, Enolase (COG0148; EC 4.2.1.11): ATSB10_RS03840 (WP_063670630.1, 437 aa)
- PykF, Pyruvate kinase (COG0469; EC 2.7.1.40): ATSB10_RS17490 (WP_063673999.1, 493 aa)
Not found in this genome: Hxk (COG5026), OxdD (COG2140), Pfk2 (COG4809), Fba (COG0191), FbaB (COG1830), GpmI (COG0696), ApgM (COG3635)

Pathway or system: Glycolysis.
